A KEGG organism pathway
Organism: Bacillus paramycoides JYZ-SD5 (Prokaryotes > Bacteria > Bacilli > Caryophanales)
Derived from the reference map by orthology, which does not show that the pathway is active here.
Only part of this genome's gene assignments is listed here.

[Genes]
  murF (AAG068_01345): UDP-N-acetylmuramoyl-tripeptide--D-alanyl-D-alanine ligase [K01929; EC 6.3.2.10]

The pathway described above: Vancomycin resistance - Bacillus paramycoides JYZ-SD5
KEGG pathway bpay01502
Class: Human Diseases > Drug resistance: antimicrobial
